Selenium metabolism and selenoproteins
Organism: Pan troglodytes. WikiPathways WP28.
This pathway was inferred from Homo sapiens pathway WP28.gpml (WP28_r137819) with a 88.0% conversion rate.
Classified as: selenoamino acid metabolic pathway

Organic and inorganic sources of selenium from diet are metabolised by a series of reactions, leading to SeC biosynthesis and transcriptional regulation of a set of selenoproteins. Also refer to the selenoprotein database at www.selenodb.org.

Proteins on this pathway have targeted assays available via the CPTAC Assay Portal.

Steps of the pathway:
- Diet leads to ORGANIC Se (SeMet, SeC) (dashed line)
- Diet leads to INORGANIC Se (Selenate, Selenite) (dashed line)
- ORGANIC Se (SeMet, SeC) leads to SeMet
- SeMet leads to MethylSelenol MeSeH (stimulated by CTH)
- MethylSelenol MeSeH leads to Hydrogen selenide
- Hydrogen selenide leads to MethylSelenol MeSeH
- Hydrogen selenide leads to SeC
- Hydrogen selenide leads to Selenophosphate (stimulated by (Sephs2, Sephs1))
- Selenophosphate -- SEPSECS
- INORGANIC Se (Selenate, Selenite) leads to (Selenite, Selenate)
- (Selenite, Selenate) leads to Hydrogen selenide (stimulated by (TXNRD3, TXNRD1, TXNRD2))
- Body proteins leads to SeMet
- Sec tRNA[ser]sec leads to Seryl-tRNA[ser](sec) (stimulated by (SARS1, Sars2))
- Seryl-tRNA[ser](sec) leads to Phosphoseryl-tRNA[ser](sec) (stimulated by PSTK)
- Phosphoseryl-tRNA[ser](sec) leads to Selenocysteyl-tRNA sec (stimulated by SEPSECS)
- Selenocysteyl-tRNA sec leads to SeC (SECISBP2) (stimulated by (TRNAU1AP, SECISBP2, EEFSEC))
- SeC (SECISBP2) leads to SECISBP2
- UGA leads to Selenoproteins
- TXNRD2 -- TXNRD1
- DIO2 -- DIO1
- SEPN1 -- SELENOF
- SELENOI -- SELENOH
- GPX3 -- GPX1

Also drawn, without a connecting line: Se transport and storage (SEPP1); Selenium binding proteins (FABP1, SELENBP1); Transcription factors (SP1, POU2F1, CREM, SP3, JUN, NFE2L2, RELA, NFKB1, FOS); Sec synthesis (SPS2); Rpl30

Gene products (46): Rpl30, SELENOO, SP1, SECISBP2, SEPHS2, SELENOS, TRNAU1AP, GPX6, GPX1, TXNRD3, POU2F1, CREM, SepX1, SELENOI, SP3, GPX3, SELENOK, SELENOF, JUN, FABP1, EEFSEC, NFE2L2, DIO3, SCLY, SELENOW, SELENOT, RELA, TXNRD1, GPX4, SARS1, DIO2, SEPSECS, CTH, DIO1, TXNRD2, SEPHS1, GPX2, PSTK, NFKB1, SELENOM, SEPP1, SARS2, SELENOV, SELENOH, FOS, SELENBP1

Small molecules: MethylSelenol MeSeH (Chemspider 389633), Selenite (HMDB0011119), SeC (HMDB0003288), Hydrogen selenide (HMDB0011110), Selenophosphate (HMDB0006407), SeMet (HMDB0003966), Selenate (Chemspider 24657)

Diagram labels: demethylation; methyl transferase; GSH; TrX; SeC biosynthesis; Nucleus; SeC; AUG; coding region; STOP; Se = Selenium, SeMet = SelenoMethionine, SeC = Selcysteine, H2Se = Selenide, GSH = gluthatione, Trx = Thioredoxin
Notes on components:
- TXNRD3: Although the geneID is correct, the sequence of this gene was guessed by analogy.
- CTH: Cystathionine gamma-lyase is the mammalian form of bacterial methionine gamma-lyase.
Literature for components:
- SeMet: PMID 15817859, 1723887
- SeMet: PMID 1723887, 2539918, 17448899
References:
- Xu XM et al. (2007) Biosynthesis of selenocysteine on its tRNA in eukaryotes. PLoS Biol. PMID 17194211
- Xia Y et al. (2005) Effectiveness of selenium supplements in a low-selenium area of China. Am J Clin Nutr. PMID 15817859
- Papp LV et al. (2007) From selenium to selenoproteins: synthesis, identity, and their role in human health. Antioxid Redox Signal. PMID 17508906
- Wang H et al. (2007) Elemental selenium at nano size possesses lower toxicity without compromising the fundamental effect on selenoenzymes: comparison with selenomethionine in mice. Free Radic Biol Med. PMID 17448899
- Commandeur JN et al. . PMID 10900257
- Soda K et al. (1999) Vitamin B6 enzymes participating in selenium amino acid metabolism. Biofactors. PMID 10609891
- Thompson HJ et al. . PMID 1723887
- Small-Howard AL et al. (2005) Unique features of selenocysteine incorporation function within the context of general eukaryotic translational processes. Biochem Soc Trans. PMID 16246153
- Ip C et al. (1989) Tissue selenium levels in selenium-supplemented rats and their relevance in mammary cancer protection. Carcinogenesis. PMID 2539918
- Gromer S et al. (2005) Human selenoproteins at a glance. Cell Mol Life Sci. PMID 16231092
- Boosalis MG (2008) The role of selenium in chronic disease. Nutr Clin Pract. PMID 18390782